A KEGG organism pathway
Organism: Pseudomonas soli (Prokaryotes > Bacteria > other Gammaproteobacteria > Pseudomonas)
Projected from a reference pathway through KEGG orthologs, so not all of it need apply to this organism.
Only part of this genome's gene assignments is listed here.

## Reactions
Carbamoyl phosphate => Carbamate. ATP + Carbamate <=> ADP + Carbamoyl phosphate (R01395, EC 2.7.2.2). Catalysed by carbamate kinase: O165_017965.
Ammonia => L-Glutamine. ATP + L-Glutamate + Ammonia <=> ADP + Orthophosphate + L-Glutamine (R00253, EC 6.3.1.2). Catalysed by glutamine synthetase: O165_006015, O165_008365, O165_021995, O165_022000, O165_022650.
L-Glutamate <=> Ammonia. L-Glutamate + NADP+ + H2O <=> 2-Oxoglutarate + Ammonia + NADPH + H+ (R00248, EC 1.4.1.13). Catalysed by glutamate synthase (NADPH) large chain: gltB (O165_021220).
L-Glutamine => L-Glutamate. 2 L-Glutamate + NADP+ <=> L-Glutamine + 2-Oxoglutarate + NADPH + H+ (R00114, EC 1.4.1.13). Catalysed by glutamate synthase (NADPH) large chain: gltB.
CO2 => HCO3-. HCO3- + H+ <=> CO2 + H2O (R10092, EC 4.2.1.1). Catalysed by carbonic anhydrase: O165_024340.
Nitrile => Ammonia. Nitrile + 2 H2O <=> Carboxylate + Ammonia (R00540, EC 3.5.5.1). Catalysed by nitrilase: O165_013685.

## Other genes on the map
O165_014810: MFS transporter [K02575]

This pathway is Nitrogen metabolism - Pseudomonas soli.
KEGG pathway pmos00910
Class: Metabolism > Energy metabolism

The biological process of the nitrogen cycle is a complex interplay among different microorganisms catalyzing different reactions, where nitrogen is found in various oxidation states ranging from +5 in nitrate to -3 in ammonia. The core nitrogen cycle involves four reduction pathways and two oxidation pathways. Nitrogen fixation is the process of reducing atmospheric molecular nitrogen to ammonia, a biologically useful reduced form incorporated into amino acids and other vital compounds. The ability of fixing atmospheric nitrogen by the nitrogenase enzyme complex is present in restricted prokaryotes (diazotrophs). The other reduction pathways are assimilatory nitrate reduction and dissimilatory nitrate reduction both for conversion to ammonia, and denitrification. Denitrification is a respiration in which nitrate or nitrite is reduced as a terminal electron acceptor under low oxygen or anoxic conditions, producing gaseous nitrogen compounds (N2, NO and N2O) to the atmosphere. The two oxidation pathways are nitrification and anaerobic ammonium oxidation (anammox). Nitrification is the oxidation of ammonia (NH3) with oxygen into nitrite followed by the oxidation of nitrite into nitrate. The first step is performed by ammonia-oxidizing microorganisms (e.g., Nitrosomonas and Nitrosococcus) and the second step by nitrite-oxidizing microorganisms (e.g., Nitrobacter). Anammox is a biochemical process of oxidizing ammonium (NH4+) into dinitrogen gas (N2) using nitrite as an electron acceptor. It occurs in the anammoxosome, a membrane bound compartment inside the cytoplasm, of anammox bacteria (e.g., Planctomycetes).
